# Breast cancer - Bos javanicus (banteng)
KEGG pathway bjv05224
Organism: Bos javanicus (banteng) (Eukaryotes > Animals > Mammals > Artiodactyla)
Projected from a reference pathway through KEGG orthologs, so not all of it need apply to this organism.
Only part of this genome's gene assignments is listed here.
Class: Human Diseases > Cancer: specific types

[Interactions and regulation (reference wiring, genes placed by orthology)]
Estradiol-17beta binds the complex of NCOA1/NCOA3 + FOS/JUN/SP1 + ESR1.
ESR1 induces expression of CCND1 and MYC.
Estradiol-17beta binds ESR1.
Progesterone binds PGR.
Estradiol-17beta binds the complex of NCOA1/NCOA3 + ESR1.
Progesterone binds the complex of PGR + NCOA1/NCOA3.
FGF1 group (FGF1, FGF18, FGF10, FGF8, FGF20, FGF3, FGF4, FGF16, FGF6, FGF5, FGF22, FGF17, FGF7, FGF9, FGF23) activates FGFR1.
FGFR1 activates SHC1 group (SHC1, SHC2, SHC3, SHC4) and PIK3CD group (PIK3CD, PIK3CA, PIK3CB, PIK3R1, PIK3R3, PIK3R2).
SHC1 group activates GRB2.
GRB2 activates SOS2/SOS1.
SOS2/SOS1 activates KRAS/NRAS.
KRAS/NRAS activates ARAF/BRAF/RAF1.
ARAF/BRAF/RAF1 activates MAP2K1/MAP2K2 by phosphorylation.
MAP2K1/MAP2K2 activates MAPK1/MAPK3 by phosphorylation.
PIK3CD group activates Phosphatidylinositol-3,4,5-trisphosphate.
Phosphatidylinositol-3,4,5-trisphosphate activates AKT3/AKT2/AKT1.
AKT3/AKT2/AKT1 indirectly activates MTOR.
MTOR activates RPS6KB1/RPS6KB2.
ERBB2 activates SHC1 group and PIK3CD group.
PTEN inhibits Phosphatidylinositol-3,4,5-trisphosphate by dephosphorylation.
PGR induces expression of WNT1/WNT4 and TNFSF11.
IGF1 activates IGF1R.
IGF1R activates SHC1 group and PIK3CD group.
EGF activates EGFR.
EGFR activates SHC1 group and PIK3CD group.
TP53 has lost its interaction with GADD45A/GADD45B/GADD45G, BAX, BAK1 and POLK.
The complex of CDK4/CDK6 + CCND1 phosphorylates RB1.
RB1 dissociates from E2F1/E2F2.
JAG1 activates NOTCH1/NOTCH2/NOTCH4.
NOTCH1/NOTCH2/NOTCH4 induces expression of ERBB2, HES1, HEYL/HEY2/HEY1 and FLT4.
HES1 induces expression of CCND1, MYC, NFKB2 and ERBB2.
HEYL/HEY2/HEY1 induces expression of CCND1, MYC, NFKB2 and ERBB2.
KIT activates SHC1 group and PIK3CD group.
DLL3/DLL1/DLL4 activates NOTCH1/NOTCH2/NOTCH4.
WNT2B group (WNT2B, WNT2, WNT4, WNT5A, WNT5B, WNT6, WNT10A, WNT10B, WNT11, WNT16, WNT1) activates the complex of LRP5/LRP6 + FZD7 group (FZD7, FZD1, FZD2, FZD3, FZD4, FZD5, FZD8, FZD6, FZD10, FZD9).
FZD7 group activates DVL1/DVL2/DVL3.
DVL1/DVL2/DVL3 inhibits GSK3B.
GSK3B inhibits CTNNB1 by phosphorylation.
GSK3B binds AXIN1/AXIN2.
AXIN1/AXIN2 binds APC2/APC.
CTNNB1 activates TCF7.
TCF7 induces expression of MYC and CCND1.
FRAT2 binds DVL1/DVL2/DVL3.

[Genes]
WNT2B (133244096): wingless-type MMTV integration site family, member 2 [K00182]
WNT2 (133246085): wingless-type MMTV integration site family, member 2 [K00182]
WNT4 (133233807): wingless-type MMTV integration site family, member 4 [K00408]
WNT5A (133235297): wingless-type MMTV integration site family, member 5 [K00444]
WNT5B (133248330): wingless-type MMTV integration site family, member 5 [K00444]
WNT6 (133229041): wingless-type MMTV integration site family, member 6 [K00445]
PIK3CD (133227815): phosphatidylinositol-4,5-bisphosphate 3-kinase catalytic subunit alpha/beta/delta [K00922; EC 2.7.1.153]
PIK3CA (133246704): phosphatidylinositol-4,5-bisphosphate 3-kinase catalytic subunit alpha/beta/delta [K00922; EC 2.7.1.153]
PIK3CB (133249688): phosphatidylinositol-4,5-bisphosphate 3-kinase catalytic subunit alpha/beta/delta [K00922; EC 2.7.1.153]
PTEN (133239127): phosphatidylinositol-3,4,5-trisphosphate 3-phosphatase and dual-specificity protein phosphatase PTEN [K01110; EC 3.1.3.16, 3.1.3.48, 3.1.3.67]
WNT10A (133229034): wingless-type MMTV integration site family, member 10 [K01357]
WNT10B (133247447): wingless-type MMTV integration site family, member 10 [K01357]
WNT11 (133226876): wingless-type MMTV integration site family, member 11 [K01384]
WNT16 (133246348): wingless-type MMTV integration site family, member 16 [K01558]
APC2 (133251203): adenomatosis polyposis coli protein [K02085]
APC (133255512): adenomatosis polyposis coli protein [K02085]
CDK4 (133247652): cyclin-dependent kinase 4 [K02089; EC 2.7.11.22]
CDK6 (133245824): cyclin-dependent kinase 6 [K02091; EC 2.7.11.22]
CTNNB1 (133235098): catenin beta 1 [K02105]
AXIN1 (133238017): axin 1 [K02157]
BAX (133230911): apoptosis regulator BAX [K02159]
FZD2 (133232550): frizzled 2 [K02235]
FZD3 (133252443): frizzled 3 [K02329]
DVL1 (133227937): segment polarity protein dishevelled [K02353]
DVL2 (133232041): segment polarity protein dishevelled [K02353]
DVL3 (133246167): segment polarity protein dishevelled [K02353]
FZD4 (133241028): frizzled 4 [K02354]
FZD5 (133227871): frizzled 5/8 [K02375]
FZD8 (133259069): frizzled 5/8 [K02375]
FZD6 (133260647): frizzled 6 [K02376]
FZD7 (133227272): frizzled 1/7 [K02432]
FZD1 (133245807): frizzled 1/7 [K02432]
NOTCH1 (133257729): Notch 1 [K02599]
TCF7 (133251270): transcription factor 7 [K02620]
PIK3R1 (133233505): phosphoinositide-3-kinase regulatory subunit alpha/beta/delta [K02649]
PIK3R3 (133244661): phosphoinositide-3-kinase regulatory subunit alpha/beta/delta [K02649]
PIK3R2 (133250392): phosphoinositide-3-kinase regulatory subunit alpha/beta/delta [K02649]
FZD10 (133228732): frizzled 9/10 [K02842]
FZD9 (133238615): frizzled 9/10 [K02842]
LRP5 (133241562): low density lipoprotein receptor-related protein 5/6 [K03068]
LRP6 (133248091): low density lipoprotein receptor-related protein 5/6 [K03068]
GSK3B (133237455): glycogen synthase kinase 3 beta [K03083; EC 2.7.11.26]
FRAT2 (133239237): frequently rearranged in advanced T-cell lymphomas 2 [K03096]
SOS2 (133255258): son of sevenless [K03099]
SOS1 (133256909): son of sevenless [K03099]
WNT1 (133247450): wingless-type MMTV integration site family, member 1 [K03209]
POLK (133255566): DNA polymerase kappa [K03511; EC 2.7.7.7]
EGF (133249260): epidermal growth factor [K04357]
FGF18 (133233412): fibroblast growth factor [K04358]
FGF10 (133233618): fibroblast growth factor [K04358]
FGF8 (133239086): fibroblast growth factor [K04358]
FGF20 (133240135): fibroblast growth factor [K04358]
FGF3 (133241737): fibroblast growth factor [K04358]
FGF4 (133241874): fibroblast growth factor [K04358]
FGF16 (133243135): fibroblast growth factor [K04358]
FGF6 (133248287): fibroblast growth factor [K04358]
FGF5 (133249765): fibroblast growth factor [K04358]
FGF22 (133251175): fibroblast growth factor [K04358]
FGF17 (133253327): fibroblast growth factor [K04358]
FGF7 (133254671): fibroblast growth factor [K04358]
FGF9 (133258415): fibroblast growth factor [K04358]
EGFR (133234980): epidermal growth factor receptor [K04361; EC 2.7.10.1]
FGFR1 (133240011): fibroblast growth factor receptor 1 [K04362; EC 2.7.10.1]
GRB2 (133232885): growth factor receptor-bound protein 2 [K04364]
BRAF (133246503): B-Raf proto-oncogene serine/threonine-protein kinase [K04365; EC 2.7.11.1]
RAF1 (133235543): RAF proto-oncogene serine/threonine-protein kinase [K04366; EC 2.7.11.1]
MAP2K1 (133255661): mitogen-activated protein kinase kinase 1 [K04368; EC 2.7.12.2]
MAP2K2 (133250870): mitogen-activated protein kinase kinase 2 [K04369; EC 2.7.12.2]
MAPK1 (133229177): mitogen-activated protein kinase 1/3 [K04371; EC 2.7.11.24]
MAPK3 (133238450): mitogen-activated protein kinase 1/3 [K04371; EC 2.7.11.24]
MYC (133260342): Myc proto-oncogene protein [K04377]
FOS (133254987): proto-oncogene protein c-fos [K04379]
AXIN2 (133232984): axin 2 [K04385]
GADD45A (133244445): growth arrest and DNA-damage-inducible protein [K04402]
GADD45B (133250924): growth arrest and DNA-damage-inducible protein [K04402]
GADD45G (133253074): growth arrest and DNA-damage-inducible protein [K04402]
JUN (133244514): transcription factor AP-1 [K04448]
TP53 (133231389): tumor protein p53 [K04451]
AKT3 (133227689): RAC serine/threonine-protein kinase [K04456; EC 2.7.11.1]
AKT2 (133230605): RAC serine/threonine-protein kinase [K04456; EC 2.7.11.1]
AKT1 (133234666): RAC serine/threonine-protein kinase [K04456; EC 2.7.11.1]
NFKB2 (133239330): nuclear factor of kappa light polypeptide gene enhancer in B-cells 2 [K04469]
CCND1 (133241580): G1/S-specific cyclin-D1 [K04503]
SP1 (133247300): transcription factor Sp1 [K04684]
RPS6KB1 (133231708): ribosomal protein S6 kinase beta [K04688; EC 2.7.11.1]
RPS6KB2 (133241528): ribosomal protein S6 kinase beta [K04688; EC 2.7.11.1]
ERBB2 (133232347): receptor tyrosine-protein kinase erbB-2 [K05083; EC 2.7.10.1]
IGF1R (133234099): insulin-like growth factor 1 receptor [K05087; EC 2.7.10.1]
KIT (133249554): proto-oncogene tyrosine-protein kinase Kit [K05091; EC 2.7.10.1]
FLT4 (133250265): FMS-like tyrosine kinase 4 [K05097; EC 2.7.10.1]
IGF1 (133247811): insulin-like growth factor 1 [K05459]
TNFSF11 (133258178): tumor necrosis factor ligand superfamily member 11 [K05473]
DLL3 (133230576): delta [K06051]
DLL1 (133254334): delta [K06051]
DLL4 (133256078): delta [K06051]
JAG1 (133258909): jagged-1 [K06052]
HES1 (133244880): hairy and enhancer of split 1 [K06054]
SHC1 (133239926): SHC-transforming protein 1 [K06279]
RB1 (133258224): retinoblastoma-associated protein [K06618]
MTOR (133227796): serine/threonine-protein kinase mTOR [K07203; EC 2.7.11.1]
KRAS (133248006): GTPase KRas [K07827]
NRAS (133243503): GTPase NRas [K07828]
ESR1 (133254193): estrogen receptor alpha [K08550]
PGR (133261651): progesterone receptor [K08556]
BRCA2 (133258331): breast cancer 2 susceptibility protein [K08775]
ARAF (133243257): A-Raf proto-oncogene serine/threonine-protein kinase [K08845; EC 2.7.11.1]
HEYL (133244789): hairy and enhancer of split related with YRPW motif [K09091]
HEY2 (133253751): hairy and enhancer of split related with YRPW motif [K09091]
HEY1 (133260566): hairy and enhancer of split related with YRPW motif [K09091]
NCOA1 (133257350): nuclear receptor coactivator 1 [K09101; EC 2.3.1.48]
E2F2 (133233586): transcription factor E2F2 [K09389]
NCOA3 (133259852): nuclear receptor coactivator 3 [K11256; EC 2.3.1.48]
BAK1 (133236113): Bcl-2 homologous antagonist/killer [K14021]
SHC2 (133251159): SHC-transforming protein 2 [K17447]
SHC3 (133253079): SHC-transforming protein 3 [K17448]
SHC4 (133254685): SHC-transforming protein 4 [K17449]
E2F1 (133259620): transcription factor E2F1 [K17454]
FGF1 (133251413): fibroblast growth factor 1 [K18496]
NOTCH2 (133243028): Notch 2 [K20994]
NOTCH4 (133236463): Notch 4 [K20996]
FGF23 (133248289): fibroblast growth factor 23 [K22428]
